Acetyl-CoA biosynthesis in Plenodomus lingam JN3

Class: Metabolic intermediate biosynthesis. Proteins placed by automatic annotation (unreviewed entries).

Sub-pathway: acetyl-CoA from acetate
Step 1 of 2: acetate kinase (EC 2.7.2.1). Genes: LEMA_P104850.1 (E5A190)
  acetate + ATP = acetyl phosphate + ADP [RHEA:11352]
